Tricarboxylic acid cycle in Caballeronia pedi

Class: Carbohydrate metabolism. Proteins placed by automatic annotation (unreviewed entries).

Sub-pathway: (S)-malate from fumarate
Step 1 of 1: fumarate hydratase (EC 4.2.1.2). Genes: fumC (AWB80_06451, A0A158D7I0)
  (S)-malate = fumarate + H2O [RHEA:12460]

Sub-pathway: isocitrate from oxaloacetate
Step 1 of 2: citrate synthase (unknown stereospecificity) (EC 2.3.3.16); citrate (Si)-synthase (EC 2.3.3.1). Genes: AWB80_04510 (A0A158C2N5)
  oxaloacetate + acetyl-CoA + H2O = citrate + CoA + H(+) [RHEA:16845]
Step 2 of 2: aconitate hydratase (EC 4.2.1.3). Genes: AWB80_01296 (A0A157ZU69), AWB80_06267 (A0A158D502)
  citrate = D-threo-isocitrate [RHEA:10336]
Step 2 of 2: aconitate hydratase (EC 4.2.1.3); 2-methylisocitrate dehydratase (EC 4.2.1.99). Genes: AWB80_02766 (A0A158AXB7), AWB80_07157 (A0A158DMV1)
  citrate = D-threo-isocitrate [RHEA:10336]
  (2S,3R)-3-hydroxybutane-1,2,3-tricarboxylate = 2-methyl-cis-aconitate + H2O [RHEA:17941]

Sub-pathway: succinate from succinyl-CoA (ligase route)
Step 1 of 1: succinate--CoA ligase (ADP-forming) (EC 6.2.1.5); succinate--CoA ligase (GDP-forming) (EC 6.2.1.4). Genes: sucD (AWB80_00341, A0A157Z6S2), sucC (AWB80_00340, A0A157Z825), sucC (AWB80_02163, A0A158AE74), sucD (AWB80_02164, A0A158AEX5)
  succinate + ATP + CoA = succinyl-CoA + ADP + phosphate [RHEA:17661]
  GTP + succinate + CoA = succinyl-CoA + GDP + phosphate [RHEA:22120]

Not placed at a step:
Other members. Genes: AWB80_02062 (A0A158ABV1), AWB80_08495 (A0A158EBA1)
